Organism: Aquitalea palustris. Proteins placed by automatic annotation (unreviewed entries).

Member: glycine hydroxymethyltransferase (EC 2.1.2.1). Genes: glyA (EAY64_10190, A0A454JIE7)
  (6R)-5,10-methylene-5,6,7,8-tetrahydrofolate + glycine + H2O = (6S)-5,6,7,8-tetrahydrofolate + L-serine [RHEA:15481]
Member: methylenetetrahydrofolate reductase (NADH) (EC 1.5.1.54); methylenetetrahydrofolate reductase [NAD(P)H] (EC 1.5.1.20). Genes: metF (EAY64_07990, A0A454JJU3)
  (6S)-5-methyl-5,6,7,8-tetrahydrofolate + NAD(+) = (6R)-5,10-methylene-5,6,7,8-tetrahydrofolate + NADH + H(+) [RHEA:19821]
Member: methenyltetrahydrofolate cyclohydrolase (EC 3.5.4.9); methylenetetrahydrofolate dehydrogenase (NADP(+)) (EC 1.5.1.5). Genes: folD (EAY64_03550, A0A454JLZ3)
  (6R)-5,10-methenyltetrahydrofolate + H2O = (6R)-10-formyltetrahydrofolate + H(+) [RHEA:23700]
  (6R)-5,10-methylene-5,6,7,8-tetrahydrofolate + NADP(+) = (6R)-5,10-methenyltetrahydrofolate + NADPH [RHEA:22812]

Pathway: tetrahydrofolate interconversion (one-carbon metabolism) in Aquitalea palustris.
